Homologous recombination - Marisediminicola antarctica
KEGG pathway mant03440
Organism: Marisediminicola antarctica (Prokaryotes > Bacteria > Actinomycetota > Marisediminicola)
Genes are placed on KEGG's reference pathway by orthology. The organism may not use every step.
Class: Genetic Information Processing > Replication and repair

[Genes]
* BHD05_01990: single-stranded DNA-binding protein [K03111]
* BHD05_13745: hypothetical protein [K03111]
* BHD05_01895: DNA replication/repair protein RecF [K03629]
* BHD05_00470: recombination protein RecR [K06187]
* BHD05_13075: recombinase RecA [K03553]
* BHD05_10580: DNA polymerase I [K02335; EC 2.7.7.7]
* BHD05_10270: Holliday junction DNA helicase RuvA [K03550]
* BHD05_10275: Holliday junction DNA helicase RuvB [K03551; EC 5.6.2.4]
* BHD05_10265: crossover junction endodeoxyribonuclease RuvC [K01159; EC 3.1.21.10]
* BHD05_14710: ATP-dependent DNA helicase RecG [K03655; EC 5.6.2.4]
* BHD05_11535: DNA polymerase III subunit alpha [K02337; EC 2.7.7.7]
* BHD05_01900: DNA polymerase III subunit beta [K02338; EC 2.7.7.7]
* BHD05_00475: DNA polymerase III subunit gamma/tau [K02343; EC 2.7.7.7]
* BHD05_09285: DNA polymerase III subunit delta [K02340; EC 2.7.7.7]
* BHD05_00365: DNA polymerase III subunit delta' [K02341; EC 2.7.7.7]
* BHD05_06725: DNA polymerase III subunit epsilon [K02342; EC 2.7.7.7]
* BHD05_10780: DNA polymerase III subunit epsilon [K02342; EC 2.7.7.7]
* BHD05_10470: preprotein translocase subunit SecA [K04066; EC 5.6.2.4]
